Methylglyoxal degradation in Microsporum canis CBS 113480

Class: Secondary metabolite metabolism. Proteins placed by automatic annotation (unreviewed entries).

Sub-pathway: (R)-lactate from methylglyoxal
Step 1 of 2: lactoylglutathione lyase (EC 4.4.1.5). Genes: MCYG_08655 (C5G133)
  (R)-S-lactoylglutathione = methylglyoxal + glutathione [RHEA:19069]
Step 2 of 2: hydroxyacylglutathione hydrolase (EC 3.1.2.6). Genes: MCYG_05074 (C5FQV2)
  an S-(2-hydroxyacyl)glutathione + H2O = a 2-hydroxy carboxylate + glutathione + H(+) [RHEA:21864]
